folate transformations II

Organism: Oryza glaberrima
Source: OglaberrimaCyc enzyme list, placed on PMN pathways by enzyme name (computationally predicted pathway/genome database)

Reactions in order:
1. L-serine + a tetrahydrofolate <=> glycine + a 5,10-methylenetetrahydrofolate + H2O (EC 2.1.2.1; GLYOHMETRANS-RXN)
   enzyme: 5,10-methylenetetrahydrofolate:glycine hydroxymethyltransferase, encoded by ORGLA12G0090500, ORGLA11G0108600, ORGLA03G0304600, ORGLA01G0329100
   follows step 3, 6
2. a 5,10-methylenetetrahydrofolate + dUMP => dTMP + a 7,8-dihydrofolate (EC 2.1.1.45; THYMIDYLATESYN-RXN)
   enzyme: thymidylate synthase, encoded by ORGLA12G0101900, ORGLA11G0116900
   follows step 4
3. a 7,8-dihydrofolate + NADPH + H+ => a tetrahydrofolate + NADP+ (EC 1.5.1.3; DIHYDROFOLATEREDUCT-RXN)
   enzyme: dihydrofolate reductase, encoded by ORGLA04G0112800, ORGLA12G0101900, ORGLA11G0116900
4. glycine + a tetrahydrofolate + NAD+ => a 5,10-methylenetetrahydrofolate + ammonium + CO2 + NADH (EC 1.4.1.27; GCVMULTI-RXN)
   enzyme: gcv system, encoded by ORGLA06G0202700, ORGLA02G0049100, ORGLA02G0049500
   follows step 6
5. a 5,10-methylenetetrahydrofolate + H+ + NADH => a 5-methyltetrahydrofolate + NAD+ (EC 1.5.1.20; 1.5.1.20-RXN)
   no enzyme is linked to this step in the database
   follows step 1
6. L-homocysteine + a 5-methyltetrahydrofolate => L-methionine + a tetrahydrofolate (EC 2.1.1.13; HOMOCYSMETB12-RXN)
   no enzyme is linked to this step in the database
7. a tetrahydrofolate + ATP + formate <=> an N10-formyltetrahydrofolate + ADP + phosphate (EC 6.3.4.3; FORMATETHFLIG-RXN)
   enzyme: formate:tetrahydropteroylpolyglutamate ligase, encoded by ORGLA02G0126500
8. a 5,10-methylenetetrahydrofolate + NADP+ <=> a 5,10-methenyltetrahydrofolate + NADPH (EC 1.5.1.5; METHYLENETHFDEHYDROG-NADP-RXN)
   enzyme: methylenetetrahydrofolate dehydrogenase, encoded by ORGLA09G0041800, ORGLA02G0014500, ORGLA05G0033000
   follows step 1, 4
9. a (6S)-5-formyltetrahydrofolate + ATP => a 5,10-methenyltetrahydrofolate + ADP + phosphate (EC 6.3.3.2; 5-FORMYL-THF-CYCLO-LIGASE-RXN)
   enzyme: 5-formyltetrahydrofolate cyclo-ligase, encoded by ORGLA03G0226100, ORGLA06G0016800, ORGLA06G0010700, ORGLA07G0255600
   follows step 10
10. a 5,10-methenyltetrahydrofolate + H2O => a (6S)-5-formyltetrahydrofolate + H+ (RXN-6321)
   no enzyme is linked to this step in the database
   follows step 8
11. a 5,10-methenyltetrahydrofolate + H2O <=> an N10-formyltetrahydrofolate + H+ (EC 3.5.4.9; METHENYLTHFCYCLOHYDRO-RXN)
   enzyme: methenyltetrahydrofolate cyclohydrolase, encoded by ORGLA09G0041800, ORGLA02G0014500, ORGLA05G0033000
   follows step 9, 8

Genes (18): ORGLA12G0090500, ORGLA11G0108600, ORGLA03G0304600, ORGLA01G0329100, ORGLA12G0101900, ORGLA11G0116900, ORGLA04G0112800, ORGLA06G0202700, ORGLA02G0049100, ORGLA02G0049500, ORGLA02G0126500, ORGLA09G0041800, ORGLA02G0014500, ORGLA05G0033000, ORGLA03G0226100, ORGLA06G0016800, ORGLA06G0010700, ORGLA07G0255600

Identifier: PWY-3841
Pathway class: Folate Transformations
Evidence in the reference record: computational

Summary (from the reference record of this pathway):
General information: The formation of the formyl and methyl derivatives of tetrahydrofolate (vitamin B9) (tetrahydrofolate biosynthesis II) directly involved in or representing sidesteps of the biosynthesis of this vital cofactors [PMID 9190084] [PMID 10785666] is displayed in this pathway. Folates are involved in a wide range of key metabolic functions in plants [PMID 11960743] [PMID 12644692] mediating fluxes through C1-pathways with a high demand for methylated compounds such as secondary metabolites [PMID 11337394]. Plants prefer the polyglutamylated forms of folates (compare folate polyglutamylation, folate polyglutamylation II) since the turnover rate of those compounds is markedly increased [PMID 9190084] and meets the high demands for folates as observed in plants [PMID 11960743]. In addition the conjugated forms of folate facilitate the retention of the vitamin within the cell and its subcellular compartments [PMID 1916088]. The plant enzymes involved in this pathway, although essentially catalyzing the same steps, have been found to differ in many regards from their bacterial counterparts [PMID 9190084] [PMID 14745019] [PMID 15500462]. Special information: Folates are tripartite molecules and are made up of pterin, p-aminobenzoate (pPABA) and glutamate moieties. The one-carbon units are either attached to the N-5 of the pterin moietie, to the N-10 of the pPAPA moiety or are brigded in between those two (e.g. 5,10-methenyl or methylene-THF). The different forms of folates are jointly connected and easily convertible into each other through a tight network of reactions (folate transformations I). Most of the enzymes have been identified in plants but some of them such as the formyltetrahydrofolate deformylase, presumably involved in the mutual conversion of tetrahydrofolate and its 10-formyl derivative remain to be demonstrated. Among the many folates (6S)-5-formyl-tetrahydrofolate mono-L-glutamate is the most enigmatic compound involved in the folate biosynthesis. (6S)-5-formyl-tetrahydrofolate mono-L-glutamate is the only folate derivative that does not serve as a cofactor in the C1-metabolism, but it is the most frequent and stable form of folates found in plants [PMID 8480361]. Moreover, (6S)-5-formyl-tetrahydrofolate mono-L-glutamate is known to inhibit most of the folate dependent enzymes at physiological concentrations. The biological role of this compound is still poorly understood but it has been discussed as factor involved in the regulation of essential biosynthetic steps such as the formation of serine during photorespiration [PMID 15888445] [PMID 12207015]. The complete set of folate enzymes is only present in mitochondria. However, the recent discovery that folylpolyglutamate synthases are present in cytosol, mitochondria and plastids with each of them encoded by a different gene in Arabidopsis thaliana [PMID 11752472] points to the fact that at least parts of the pathway can be carried out independently in those compartments. Interestingly, the enzyme hydrolyzing the polyglutamylated folates (γ-glutamyl hydrolase) has been found to be an extracellular enzyme in plants [PMID 8912628]. Consequently, the transport and exact conversion of folates and their derivatives within the different cell compartments and their regulation pattern remains to be clarified before successfully attempting the endeavor to genetically engineer this pathway.
